Coenzyme metabolism > prenylquinone biosynthesis > plastoquinone biosynthesis > homogentisate solanesyltransferase (HST)
Triticum dicoccoides, MapMan bin assignment (PLAZA 5.0)

Identifier: 7.8.4.1
Parent bin: Coenzyme metabolism > prenylquinone biosynthesis > plastoquinone biosynthesis

Genes assigned to this bin (2):
- TRIDC1BG061090
- TRIDC1AG053390
